# Pathways in cancer - Neogale vison (American mink) (part 2 of 2)
KEGG pathway nvs05200
Organism: Neogale vison (American mink) (Eukaryotes > Animals > Mammals > Carnivora)
Genes are placed on KEGG's reference pathway by orthology. The organism may not use every step.

Genes:
  AKT1 (122894172): RAC-alpha serine/threonine-protein kinase [K04456; EC 2.7.11.1]
  AKT2 (122912036): RAC-beta serine/threonine-protein kinase isoform X1 [K04456; EC 2.7.11.1]
  AKT3 (122918524): RAC-gamma serine/threonine-protein kinase isoform X1 [K04456; EC 2.7.11.1]
  MECOM (122908678): histone-lysine N-methyltransferase MECOM isoform X1 [K04462; EC 2.1.1.367]
  CHUK (122901015): inhibitor of nuclear factor kappa-B kinase subunit alpha isoform X1 [K04467; EC 2.7.11.10]
  NFKB2 (122901055): nuclear factor NF-kappa-B p100 subunit [K04469]
  RAD51 (122894285): DNA repair protein RAD51 homolog 1 [K04482]
  TCF7L1 (122915045): transcription factor 7-like 1 isoform X1 [K04490]
  TCF7L2 (122901120): transcription factor 7-like 2 isoform X1 [K04491]
  LEF1 (122889282): lymphoid enhancer-binding factor 1 isoform X1 [K04492]
  CTBP2 (122901201): C-terminal-binding protein 2 isoform X1 [K04496; EC 1.1.1.428]
  CTBP1 (122919128): C-terminal-binding protein 1 isoform X1 [K04496; EC 1.1.1.428]
  EP300 (122891583): histone acetyltransferase p300 [K04498; EC 2.3.1.48]
  CREBBP (122895878): CREB-binding protein isoform X1 [K04498; EC 2.3.1.48]
  SMAD2 (122902898): mothers against decapentaplegic homolog 2 isoform X1 [K04500]
  SMAD4 (122902875): mothers against decapentaplegic homolog 4 isoform X1 [K04501]
  CCND1 (122913270): G1/S-specific cyclin-D1 [K04503]
  PPARD (122910194): peroxisome proliferator-activated receptor delta [K04504]
  RHOA (122909429): transforming protein RhoA [K04513]
  ROCK1 (122902995): rho-associated protein kinase 1 isoform X1 [K04514; EC 2.7.11.39]
  CAMK2D (122889234): calcium/calmodulin-dependent protein kinase type II subunit delta isoform X1 [K04515; EC 2.7.11.17]
  CAMK2A (122894107): calcium/calmodulin-dependent protein kinase type II subunit alpha isoform X1 [K04515; EC 2.7.11.17]
  CAMK2G (122900805): calcium/calmodulin-dependent protein kinase type II subunit gamma isoform X1 [K04515; EC 2.7.11.17]
  CAMK2B (122904673): calcium/calmodulin-dependent protein kinase type II subunit beta isoform X1 [K04515; EC 2.7.11.17]
  GNB1 (122899348): guanine nucleotide-binding protein G(I)/G(S)/G(T) subunit beta-1 [K04536]
  GNB2 (122896086): guanine nucleotide-binding protein G(I)/G(S)/G(T) subunit beta-2 [K04537]
  GNB4 (122908715): guanine nucleotide-binding protein subunit beta-4 [K04538]
  GNB5 (122892946): guanine nucleotide-binding protein subunit beta-5 [K04539]
  GNG3 (122913015): guanine nucleotide-binding protein G(I)/G(S)/G(O) subunit gamma-3 [K04540]
  GNG4 (122898876): guanine nucleotide-binding protein G(I)/G(S)/G(O) subunit gamma-4 isoform X1 [K04541]
  GNG5 (122900135): guanine nucleotide-binding protein G(I)/G(S)/G(O) subunit gamma-5 [K04542]
  122901985: guanine nucleotide-binding protein G(I)/G(S)/G(O) subunit gamma-5 [K04542]
  122906945: guanine nucleotide-binding protein G(I)/G(S)/G(O) subunit gamma-5 [K04542]
  GNG7 (122909910): guanine nucleotide-binding protein G(I)/G(S)/G(O) subunit gamma-7 [K04543]
  GNG8 (122913893): guanine nucleotide-binding protein G(I)/G(S)/G(O) subunit gamma-8 [K04544]
  GNG10 (122917352): guanine nucleotide-binding protein G(I)/G(S)/G(O) subunit gamma-10 [K04545]
  GNG11 (122904822): guanine nucleotide-binding protein G(I)/G(S)/G(O) subunit gamma-11 [K04546]
  GNG13 (122895413): guanine nucleotide-binding protein G(I)/G(S)/G(O) subunit gamma-13 [K04547]
  GNGT1 (122904821): guanine nucleotide-binding protein G(T) subunit gamma-T1 [K04548]
  GNGT2 (122906603): guanine nucleotide-binding protein G(I)/G(S)/G(O) subunit gamma-T2 [K04549]
  BCL2L1 (122916174): bcl-2-like protein 1 isoform X1 [K04570]
  GNAI3 (122900295): guanine nucleotide-binding protein G(i) subunit alpha-3 [K04630]
  GNAI1 (122904758): guanine nucleotide-binding protein G(i) subunit alpha-1 isoform X1 [K04630]
  GNAI2 (122909406): guanine nucleotide-binding protein G(i) subunit alpha-2 [K04630]
  122915932: guanine nucleotide-binding protein G(s) subunit alpha [K04632]
  122915933: guanine nucleotide-binding protein G(s) subunit alpha [K04632]
  GNAQ (122917675): guanine nucleotide-binding protein G(q) subunit alpha [K04634]
  GNA11 (122909893): guanine nucleotide-binding protein subunit alpha-11 [K04635]
  GNA13 (122906056): guanine nucleotide-binding protein subunit alpha-13 [K04639]
  BMP4 (122893660): bone morphogenetic protein 4 [K04662]
  TGFBR1 (122917415): TGF-beta receptor type-1 isoform X1 [K04674; EC 2.7.11.30]
  SP1 (122892412): transcription factor Sp1 [K04684]
  CDKN2B (122917558): cyclin-dependent kinase 4 inhibitor B [K04685]
  IFNG (122891375): interferon gamma [K04687]
  RPS6KB1 (122906505): ribosomal protein S6 kinase beta-1 isoform X1 [K04688; EC 2.7.11.1]
  RPS6KB2 (122913186): ribosomal protein S6 kinase beta-2 isoform X1 [K04688; EC 2.7.11.1]
  STAT3 (122906196): signal transducer and activator of transcription 3 isoform X1 [K04692]
  PIM1 (122907454): serine/threonine-protein kinase pim-1 [K04702; EC 2.7.11.1]
  CBL (122912363): E3 ubiquitin-protein ligase CBL isoform X1 [K04707; EC 2.3.2.27]
  XIAP (122896474): E3 ubiquitin-protein ligase XIAP [K04725; EC 2.3.2.27]
  122889094: BH3 interacting domain death agonist [K04726]
  BID (122891540): BH3-interacting domain death agonist [K04726]
  NFKBIA (122893621): NF-kappa-B inhibitor alpha [K04734]
  RELA (122913121): transcription factor p65 [K04735]
  122891729: interleukin 3 [K04736]
  IL3RA (122896393): interleukin-3 receptor subunit alpha isoform X1 [K04737]
  CSF2RB (122891924): cytokine receptor common subunit beta [K04738]
  IL6R (122918234): interleukin-6 receptor subunit alpha isoform X1 [K05055]
  IL6ST (122889456): interleukin 6 signal transducer [K05060]
  CSF3R (122898661): granulocyte colony-stimulating factor receptor isoform X1 [K05061]
  IL12RB1 (122910727): interleukin-12 receptor subunit beta-1 isoform X1 [K05063]
  IL12RB2 (122900068): interleukin-12 receptor subunit beta-2 [K05064]
  IL23R (122898731): interleukin-23 receptor [K05065]
  IL5RA (122910630): interleukin 5 receptor alpha [K05067]
  IL2RA (122891223): interleukin-2 receptor subunit alpha [K05068]
  IL2RB (122891322): interleukin-2 receptor subunit beta isoform X1 [K05069]
  IL2RG (122896347): cytokine receptor common subunit gamma [K05070]
  IL4R (122895383): interleukin-4 receptor subunit alpha isoform X1 [K05071]
  IL7R (122895420): interleukin-7 receptor subunit alpha [K05072]
  IL15RA (122892078): interleukin 15 receptor alpha [K05074]
  IL13RA1 (122897616): interleukin 13 receptor alpha-1 [K05076]
  EPOR (122909708): erythropoietin receptor [K05079]
  ERBB2 (122906299): receptor tyrosine-protein kinase erbB-2 [K05083; EC 2.7.10.1]
  IGF1R (122893272): insulin-like growth factor 1 receptor [K05087; EC 2.7.10.1]
  PDGFRB (122894113): platelet-derived growth factor receptor beta isoform X1 [K05089; EC 2.7.10.1]
  CSF1R (122894134): macrophage colony-stimulating factor 1 receptor [K05090; EC 2.7.10.1]
  KIT (122890087): mast/stem cell growth factor receptor Kit isoform X1 [K05091; EC 2.7.10.1]
  FLT3 (122906985): receptor-type tyrosine-protein kinase FLT3 [K05092; EC 2.7.10.1]
  FGFR2 (122901170): fibroblast growth factor receptor 2 isoform X1 [K05093; EC 2.7.10.1]
  FGFR3 (122919116): fibroblast growth factor receptor 3 isoform X1 [K05094; EC 2.7.10.1]
  FGFR4 (122892381): fibroblast growth factor receptor 4 isoform X1 [K05095; EC 2.7.10.1]
  FLT4 (122915575): vascular endothelial growth factor receptor 3 isoform X1 [K05097; EC 2.7.10.1]
  MET (122905007): hepatocyte growth factor receptor [K05099; EC 2.7.10.1]
  ALK (122915188): ALK tyrosine kinase receptor [K05119; EC 2.7.10.1]
  RET (122899273): proto-oncogene tyrosine-protein kinase receptor Ret [K05126; EC 2.7.10.1]
  IFNAR1 (122908330): interferon alpha/beta receptor 1 [K05130]
  IFNAR2 (122908332): interferon alpha/beta receptor 2 isoform X1 [K05131]
  IFNGR1 (122906241): interferon gamma receptor 1 [K05132]
  IFNGR2 (122908329): interferon gamma receptor 2 isoform X1 [K05133]
  IL6 (122904064): interleukin-6 [K05405]
  IL12A (122910459): interleukin-12 subunit alpha [K05406]
  122916735: interferon alpha [K05414]
  122916921: interferon alpha [K05414]
  122916922: interferon alpha [K05414]
  122916923: interferon alpha [K05414]
  122916924: interferon alpha [K05414]
  122916925: interferon alpha [K05414]
  122916926: interferon alpha [K05414]
  122916927: interferon alpha [K05414]
  122916929: interferon alpha [K05414]
  122916930: interferon alpha [K05414]
  122916931: interferon alpha [K05414]
  122916932: interferon alpha [K05414]
  122916933: interferon alpha [K05414]
  122916934: interferon alpha [K05414]
  122916935: interferon alpha [K05414]
  122916936: interferon alpha [K05414]
  122916937: interferon alpha [K05414]
  122917563: interferon alpha [K05414]
  122917564: interferon alpha [K05414]
  IL12B (122901988): interleukin-12 subunit beta [K05425]
  IL23A (122892295): interleukin-23 subunit alpha isoform X1 [K05426]
  IL5 (122901633): interleukin-5 [K05428]
  IL2 (122890130): interleukin-2 [K05429]
  IL4 (122901601): interleukin-4 [K05430]
  IL7 (122904498): interleukin-7 [K05431]
  IL15 (122919151): interleukin 15 [K05433]
  IL13 (122901617): LOW QUALITY PROTEIN: interleukin-13 [K05435]
  EPO (122895703): LOW QUALITY PROTEIN: erythropoietin [K05437]
  VEGFA (122901177): vascular endothelial growth factor A [K05448]
  VEGFC (122890020): vascular endothelial growth factor C [K05449]
  VEGFD (122897329): vascular endothelial growth factor D isoform X1 [K05449]
  FLT3LG (122911823): fms-related tyrosine kinase 3 ligand isoform X1 [K05454]
  IGF1 (122891725): insulin-like growth factor I isoform X1 [K05459]
  HGF (122904762): hepatocyte growth factor isoform X1 [K05460]
  KITLG (122892537): kit ligand isoform X1 [K05461]
  LAMC1 (122918605): laminin subunit gamma-1 [K05635]
  LAMB1 (122904695): laminin subunit beta-1 [K05636]
  LAMA1 (122903025): laminin subunit alpha-1 [K05637]
  LAMA2 (122906782): laminin subunit alpha-2 isoform X1 [K05637]
  NFE2L2 (122902626): nuclear factor erythroid 2-related factor 2 isoform X1 [K05638]
  CDH1 (122911306): cadherin-1 [K05689]
  122914642: cadherin-1-like [K05689]
  CTNNA1 (122891123): catenin alpha-1 [K05691]
  122900720: catenin alpha [K05691]
  CTNNA2 (122915037): catenin alpha-2 isoform X1 [K05691]
  FN1 (122902278): fibronectin isoform X1 [K05717]
  ITGB1 (122892401): integrin beta-1 [K05719]
  PTK2 (122904271): focal adhesion kinase 1 isoform X1 [K05725; EC 2.7.10.2]
  PLCB3 (122913059): 1-phosphatidylinositol 4,5-bisphosphate phosphodiesterase beta-3 [K05858; EC 3.1.4.11]
  PLCB1 (122916255): 1-phosphatidylinositol 4,5-bisphosphate phosphodiesterase beta-1 isoform X1 [K05858; EC 3.1.4.11]
  PLCB4 (122916256): 1-phosphatidylinositol 4,5-bisphosphate phosphodiesterase beta-4 isoform X1 [K05858; EC 3.1.4.11]
  PLCG2 (122911198): 1-phosphatidylinositol 4,5-bisphosphate phosphodiesterase gamma-2 isoform X1 [K05859; EC 3.1.4.11]
  DLL4 (122893892): delta [K06051]
  DLL1 (122896266): delta [K06051]
  DLL3 (122913917): delta [K06051]
  JAG1 (122916264): jagged-1 [K06052]
  HES1 (122908812): transcription factor HES-1 [K06054]
  HES5 (122898558): transcription factor HES-5 [K06055]
  HDAC1 (122899699): histone deacetylase 1 [K06067; EC 3.5.1.98]
  HDAC2 (122903407): histone deacetylase 2 isoform X1 [K06067; EC 3.5.1.98]
  122912289: histone deacetylase 1 [K06067; EC 3.5.1.98]
  PTCH1 (122917630): patched 1 [K06225]
  SMO (122905057): smoothened [K06226]
  SUFU (122901063): suppressor of fused homolog isoform X1 [K06229]
  GLI3 (122904637): transcriptional activator GLI3 isoform X1 [K06230]
  HHIP (122889617): hedgehog interacting protein [K06231]
  122897668: collagen type IV alpha [K06237]
  COL4A5 (122897670): collagen alpha-5(IV) chain isoform X1 [K06237]
  COL4A4 (122902371): collagen alpha-4(IV) chain isoform X1 [K06237]
  COL4A3 (122902372): collagen alpha-3(IV) chain [K06237]
  COL4A2 (122907241): collagen alpha-2(IV) chain [K06237]
  COL4A1 (122907242): collagen alpha-1(IV) chain [K06237]
  LAMA3 (122902977): laminin subunit alpha-3 isoform X1 [K06240]
  LAMA5 (122915910): laminin subunit alpha-5 [K06240]
  LAMA4 (122903425): laminin subunit alpha-4 isoform X1 [K06241]
  LAMB2 (122909436): laminin subunit beta-2 [K06243]
  LAMB3 (122918721): laminin subunit beta-3 [K06244]
  LAMB4 (122904697): laminin subunit beta-4 [K06245]
  LAMC2 (122918607): laminin subunit gamma-2 [K06246]
  LAMC3 (122917156): laminin subunit gamma-3 [K06247]
  ITGA2B (122906138): integrin alpha-IIb [K06476]
  ITGA2 (122894367): integrin alpha-2 [K06481]
  ITGA3 (122906591): integrin alpha-3 [K06482]
  ITGA6 (122902595): integrin alpha-6 isoform X1 [K06485]
  ITGAV (122902666): integrin alpha-V [K06487]
  RB1 (122907082): retinoblastoma-associated protein [K06618]
  ABL1 (122917157): tyrosine-protein kinase ABL1 isoform X1 [K06619; EC 2.7.10.2]
  E2F3 (122913122): transcription factor E2F3 isoform X1 [K06620]
  CDKN1B (122891702): cyclin-dependent kinase inhibitor 1B [K06624]
  CDKN1A (122907321): cyclin-dependent kinase inhibitor 1 [K06625]
  CCNE2 (122904429): G1/S-specific cyclin-E2 [K06626]
  CCNE1 (122911494): G1/S-specific cyclin-E1 isoform X1 [K06626]
  CCNA2 (122889168): cyclin-A2 [K06627]
  CCNA1 (122907830): cyclin-A1 isoform X1 [K06627]
  MDM2 (122892405): E3 ubiquitin-protein ligase Mdm2 isoform X1 [K06643; EC 2.3.2.27]
  DCC (122902870): netrin receptor DCC [K06765]
  FOXO1 (122907042): forkhead box protein O1 [K07201]
  MTOR (122899446): serine/threonine-protein kinase mTOR [K07203; EC 2.7.11.1]
  IKBKB (122889856): inhibitor of nuclear factor kappa-B kinase subunit beta isoform X1 [K07209; EC 2.7.11.10]
  IKBKG (122897563): NF-kappa-B essential modulator isoform X1 [K07210]
  SLC2A1 (122899844): solute carrier family 2, facilitated glucose transporter member 1 [K07299]
  ARHGEF12 (122912374): rho guanine nucleotide exchange factor 12 isoform X1 [K07532]
  GNB3 (122892610): guanine nucleotide-binding protein G(I)/G(S)/G(T) subunit beta-3 [K07825]
  GNG2 (122893048): guanine nucleotide-binding protein G(I)/G(S)/G(O) subunit gamma-2 [K07826]
  KRAS (122892446): GTPase KRas isoform X1 [K07827]
  122899136: LOW QUALITY PROTEIN: GTPase NRas-like [K07828]
  NRAS (122900359): GTPase NRas [K07828]
  RALA (122904631): ras-related protein Ral-A [K07834]
  RALB (122902741): ras-related protein Ral-B [K07835]
  RAC2 (122891553): ras-related C3 botulinum toxin substrate 2 isoform X1 [K07860]
  RAC3 (122905874): ras-related C3 botulinum toxin substrate 3 isoform X1 [K07861]
  RASSF5 (122918862): Ras association domain-containing protein 5 [K08015]
  ADCY1 (122904661): adenylate cyclase type 1 [K08041; EC 4.6.1.1]
  ADCY2 (122896073): adenylate cyclase type 2 [K08042; EC 4.6.1.1]
  ADCY3 (122915263): adenylate cyclase type 3 [K08043; EC 4.6.1.1]
  ADCY4 (122893638): adenylate cyclase type 4 [K08044; EC 4.6.1.1]
  ADCY5 (122908870): adenylate cyclase type 5 isoform X1 [K08045; EC 4.6.1.1]
  ADCY6 (122892410): adenylate cyclase type 6 [K08046; EC 4.6.1.1]
  ADCY7 (122911463): adenylate cyclase type 7 isoform X1 [K08047; EC 4.6.1.1]
  ADCY8 (122904294): adenylate cyclase type 8 [K08048; EC 4.6.1.1]
  ADCY9 (122895879): adenylate cyclase type 9 [K08049; EC 4.6.1.1]
  HIF1A (122894188): hypoxia-inducible factor 1-alpha [K08268]
  RUNX1 (122908311): runt-related transcription factor 1 isoform X1 [K08367]
  LPAR5 (122892012): lysophosphatidic acid receptor 5 [K08390]
  RXRA (122917108): retinoic acid receptor RXR-alpha isoform X1 [K08524]
  RXRB (122910933): retinoic acid receptor RXR-beta isoform X1 [K08525]
  RXRG (122918089): retinoic acid receptor RXR-gamma isoform X1 [K08526]
  RARA (122906282): retinoic acid receptor alpha isoform X1 [K08527]
  RARB (122909034): retinoic acid receptor beta isoform X1 [K08528]
  PPARG (122909195): peroxisome proliferator-activated receptor gamma isoform X1 [K08530]
  ESR1 (122903255): estrogen receptor [K08550]
  ESR2 (122893461): estrogen receptor beta [K08551]
  AR (122896364): androgen receptor [K08557]
  BIRC5 (122905937): baculoviral IAP repeat-containing protein 5 [K08731]
  RALGDS (122917134): ral guanine nucleotide dissociation stimulator [K08732]
  APPL1 (122909321): DCC-interacting protein 13-alpha isoform X1 [K08733]
  MLH1 (122909088): DNA mismatch repair protein MLH1 [K08734]
  MSH2 (122916459): DNA mismatch repair protein MSH2 [K08735]
  MSH3 (122918073): DNA mismatch repair protein MSH3 [K08736]
  MSH6 (122916461): DNA mismatch repair protein MSH6 [K08737]
  122902631: cytochrome c [K08738]
  122902991: cytochrome c [K08738]
  122904917: cytochrome c [K08738]
  RALBP1 (122903035): ralA-binding protein 1 [K08773]
  TGFA (122915444): protransforming growth factor alpha [K08774]
  BRCA2 (122907005): breast cancer type 2 susceptibility protein isoform X1 [K08775]
  DAPK2 (122893084): death-associated protein kinase 2 isoform X1 [K08803; EC 2.7.11.1]
  DAPK3 (122909875): death-associated protein kinase 3 [K08803; EC 2.7.11.1]
  DAPK1 (122917639): death-associated protein kinase 1 isoform X1 [K08803; EC 2.7.11.1]
  PIM2 (122897322): serine/threonine-protein kinase pim-2 [K08806; EC 2.7.11.1]
  ARAF (122897579): serine/threonine-protein kinase A-Raf isoform X1 [K08845; EC 2.7.11.1]
  BCR (122903227): breakpoint cluster region protein [K08878; EC 2.7.11.1]
  CEBPA (122911517): CCAAT/enhancer-binding protein alpha [K09055]
  HEYL (122899796): hairy\/enhancer-of-split related with YRPW motif-like protein isoform X1 [K09091]
  HEY1 (122904496): hairy\/enhancer-of-split related with YRPW motif protein 1 isoform X1 [K09091]
  HEY2 (122906958): hairy\/enhancer-of-split related with YRPW motif protein 2 isoform X1 [K09091]
  EPAS1 (122916362): endothelial PAS domain-containing protein 1 [K09095]
  ARNT (122900431): aryl hydrocarbon receptor nuclear translocator isoform X1 [K09097]
  NCOA1 (122915266): nuclear receptor coactivator 1 isoform X1 [K09101; EC 2.3.1.48]
  CCDC6 (122900694): coiled-coil domain-containing protein 6 [K09288]
  NCOA4 (122900876): nuclear receptor coactivator 4 [K09289]
  TPM3 (122918227): tropomyosin 3 [K09290]
  TPR (122918630): nucleoprotein TPR isoform X1 [K09291]
  122892371: protein TFG [K09292]
  TFG (122908452): protein TFG [K09292]
  PAX8 (122915075): paired box protein Pax-8 isoform X1 [K09293]
  NKX3-1 (122919221): homeobox protein Nkx-3.1 [K09348]
  E2F2 (122898612): transcription factor E2F2 [K09389]
  SPI1 (122914318): transcription factor PU.1 isoform X1 [K09438]
  MITF (122909276): microphthalmia-associated transcription factor isoform X1 [K09455]
  HSP90B1 (122891090): endoplasmin [K09487]
  122897962: endoplasmin [K09487]
  EGLN3 (122893387): prolyl hydroxylase EGLN3 [K09592; EC 1.14.11.29]
  EGLN1 (122900599): egl nine homolog 1 isoform X1 [K09592; EC 1.14.11.29]
  EGLN2 (122912055): prolyl hydroxylase EGLN2 [K09592; EC 1.14.11.29]
  AGT (122898883): angiotensinogen [K09821]
  TRAF4 (122906399): TNF receptor-associated factor 4 [K09848]
  TRAF5 (122918546): TNF receptor-associated factor 5 isoform X1 [K09849]
  RASSF1 (122909394): Ras association domain-containing protein 1 [K09850]
  CXCL8 (122919291): interleukin-8 [K10030]
  CXCL12 (122900892): stromal cell-derived factor 1 isoform X1 [K10031]
  RUNX1T1 (122904446): CBFA2/RNUX1 translocation partner 1 [K10053]
  PML (122894441): protein PML isoform X1 [K10054; EC 2.3.2.-]
  ZBTB16 (122912297): zinc finger and BTB domain-containing protein 16 [K10055]
  JUP (122906220): junction plakoglobin [K10056]
  PMAIP1 (122902845): phorbol-12-myristate-13-acetate-induced protein 1 [K10131]
  BBC3 (122911902): bcl-2-binding component 3 [K10132]
  DDB2 (122912895): DNA damage-binding protein 2 [K10140]
  CCND2 (122892551): G1/S-specific cyclin-D2 isoform X1 [K10151]
  CCND3 (122908116): G1/S-specific cyclin-D3 isoform X1 [K10152]
  KEAP1 (122909732): kelch-like ECH-associated protein 1 [K10456]
  ZBTB17 (122899487): zinc finger and BTB domain-containing protein 17 isoform X1 [K10500]
  PTCH2 (122899890): patched 2 [K11101]
  TERT (122896200): telomerase reverse transcriptase isoform X1 [K11126; EC 2.7.7.49]
  JAK1 (122900048): tyrosine-protein kinase JAK1 [K11217; EC 2.7.10.2]
  JAK3 (122909601): tyrosine-protein kinase JAK3 isoform X1 [K11218; EC 2.7.10.2]
  STAT1 (122902129): signal transducer and activator of transcription 1-alpha/beta [K11220]
  STAT2 (122891158): signal transducer and activator of transcription 2 isoform X1 [K11221]
  STAT4 (122902130): signal transducer and activator of transcription 4 [K11222]
  STAT5A (122906197): signal transducer and activator of transcription 5A [K11223]
  122906198: signal transducer and activator of transcription 5B isoform X1 [K11224]
  STAT6 (122891094): signal transducer and activator of transcription 6 isoform X1 [K11225]
  NCOA3 (122916001): nuclear receptor coactivator 3 isoform X1 [K11256; EC 2.3.1.48]
  PTGS2 (122918633): prostaglandin G/H synthase 2 [K11987; EC 1.14.99.1]
  SHH (122904187): sonic hedgehog [K11988]
  ARHGEF1 (122912005): rho guanine nucleotide exchange factor 1 isoform X1 [K12330]
  ARHGEF11 (122918318): rho guanine nucleotide exchange factor 11 isoform X1 [K12331]
  RASGRP2 (122913071): RAS guanyl-releasing protein 2 isoform X1 [K12361]
  RASGRP3 (122915157): ras guanyl-releasing protein 3 isoform X1 [K12362]
  RASGRP4 (122911635): RAS guanyl-releasing protein 4 isoform X1 [K12363]
  NOS2 (122907665): nitric oxide synthase, inducible [K13241; EC 1.14.13.39]
  TGFB1 (122912064): transforming growth factor beta-1 proprotein isoform X1 [K13375]
  TGFB2 (122918428): transforming growth factor beta-2 proprotein isoform X1 [K13376]
  TGFB3 (122893231): transforming growth factor beta-3 proprotein [K13377]
  IGF2 (122913248): insulin-like growth factor II [K13769]
  BAK1 (122910577): bcl-2 homologous antagonist/killer [K14021]
  EML4 (122915126): echinoderm microtubule-associated protein-like 4 [K15420]
  ARNT2 (122894376): aryl hydrocarbon receptor nuclear translocator 2 isoform X1 [K15589]
  BIRC2 (122912257): baculoviral IAP repeat-containing protein 2 isoform X1 [K16060]
  122912258: baculoviral IAP repeat-containing protein 2/3 [K16060]
  BIRC7 (122915519): baculoviral IAP repeat-containing protein 7 [K16061]
  BCL2L11 (122915099): bcl-2-like protein 11 isoform X1 [K16341]
  EDN1 (122912805): endothelin-1 [K16366]
  GLI1 (122892098): zinc finger protein GLI1 [K16797]
  GLI2 (122902743): zinc finger protein GLI2 [K16798]
  VEGFB (122913054): vascular endothelial growth factor B isoform X1 [K16858]
  PGF (122893035): placenta growth factor isoform X1 [K16859]
  PDGFB (122892168): platelet-derived growth factor subunit B isoform X1 [K17386]
  ROCK2 (122915310): rho-associated protein kinase 2 [K17388; EC 2.7.11.39]
  E2F1 (122916153): transcription factor E2F1 [K17454]
  FGF1 (122889883): fibroblast growth factor 1 isoform X1 [K18496]
  FGF2 (122890262): LOW QUALITY PROTEIN: fibroblast growth factor 2 [K18497]
  KIF7 (122894105): kinesin family member 7 [K18806]
  PLEKHG5 (122899385): pleckstrin homology domain-containing family G member 5 [K19464]
  PRKCB (122895627): protein kinase C beta type isoform X1 [K19662; EC 2.7.11.13]
  PRKCG (122911685): protein kinase C gamma type [K19663; EC 2.7.11.13]
  NOTCH2 (122900397): Notch 2 [K20994]
  NOTCH3 (122909557): Notch 3 [K20995]
  NOTCH4 (122911276): Notch 4 [K20996]
  BMP2 (122916253): bone morphogenetic protein 2 [K21283]
  JAG2 (122893073): jagged-2 [K21635]
  TXNRD1 (122891320): thioredoxin reductase 1, cytoplasmic isoform X1 [K22182; EC 1.8.1.9]
  TXNRD2 (122903157): thioredoxin reductase 2, mitochondrial isoform X1 [K22182; EC 1.8.1.9]
  TXNRD3 (122909130): thioredoxin reductase 3 [K22182; EC 1.8.1.9]
  FGF23 (122892167): fibroblast growth factor 23 [K22428]
  FGF21 (122913879): fibroblast growth factor 21 [K22429]
  FGF19 (122914603): fibroblast growth factor 19 [K22603]
  SMAD3 (122894006): mothers against decapentaplegic homolog 3 isoform X1 [K23605]
  122913193: glutathione S-transferase P [K23790; EC 2.5.1.18]
  GSTP1 (122914571): glutathione S-transferase P [K23790; EC 2.5.1.18]
